Lipoprotein biosynthesis (diacylglyceryl transfer) in Malikia granosa

Class: Protein modification. Proteins placed by automatic annotation (unreviewed entries).

Member: phosphatidylglycerol--prolipoprotein diacylglyceryl transferase (EC 2.5.1.145). Genes: lgt (C6P64_04255, A0A2S9K7U3)
  L-cysteinyl-[prolipoprotein] + a 1,2-diacyl-sn-glycero-3-phospho-(1'-sn-glycerol) = an S-1,2-diacyl-sn-glyceryl-L-cysteinyl-[prolipoprotein] + sn-glycerol 1-phosphate + H(+) [RHEA:56712]
